# Atrnl1
Organism: Mus musculus (translated from human by orthology)
Identifier: Q6A051
Protein name: Attractin-like protein 1

Regulation collected from pathway and interaction resources:
1. Ar (Androgen receptor) regulates transcription of Atrnl1 [HTRIdb, JASPAR, ReMap, DoRothEA confidence C; PMID 20610535]